A KEGG organism pathway
Organism: Enterobacter pasteurii (Prokaryotes > Bacteria > Enterobacteria > Enterobacter)
The steps and any description are KEGG's general ones. This genome's genes are matched to them by orthology.

Reactions
  O-1-Alk-1-enyl-2-acyl-sn-glycero-3-phosphoethanolamine => 1-(1-Alkenyl)-sn-glycero-3-phosphoethanolamine. O-1-Alk-1-enyl-2-acyl-sn-glycero-3-phosphoethanolamine + H2O <=> 1-(1-Alkenyl)-sn-glycero-3-phosphoethanolamine + Carboxylate (R07379, EC 3.1.1.4). Catalysed by phospholipase A1/A2: pldA (HWQ17_12125).
  1-Radyl-2-acyl-sn-glycero-3-phosphocholine => 1-Organyl-2-lyso-sn-glycero-3-phosphocholine. 1-Radyl-2-acyl-sn-glycero-3-phosphocholine + H2O <=> 1-Organyl-2-lyso-sn-glycero-3-phosphocholine + Carboxylate (R07387, EC 3.1.1.4). Catalysed by phospholipase A1/A2: pldA.

This pathway is Ether lipid metabolism - Enterobacter pasteurii.
KEGG pathway ept00565
Class: Metabolism > Lipid metabolism
